L-homocysteine biosynthesis in Diaphorina citri

Class: Amino-acid biosynthesis. Proteins placed by automatic annotation (unreviewed entries).

Sub-pathway: L-homocysteine from S-adenosyl-L-homocysteine
Step 1 of 1: adenosylhomocysteinase (EC 3.13.2.1). Genes: LOC103512015 (A0A1S4EF16)
  S-adenosyl-L-homocysteine + H2O = L-homocysteine + adenosine [RHEA:21708]
